AGORA2 Paenibacillus phocaensis DSM 101777: Ubiquinone and other terpenoid-quinone biosynthesis
Organism: Paenibacillus phocaensis DSM 101777
18 reactions and 4 genes.
Reactions are grouped by the subsystem they have in other AGORA2 strains.

- chorismate => 3-[(1-Carboxyvinyl)oxy]benzoate + H2O in the cytoplasm. Chorismate dehydratase, encoded by BN3795_RS14085.
- 3-[(1-Carboxyvinyl)oxy]benzoate + S-Adenosyl-L-methionine + H2O => 6-Amino-6-deoxyfutalosine + Bicarbonate + L-methionine in the cytoplasm. Aminodeoxyfutalosine synthase, encoded by BN3795_RS03555.
- chorismate => 4-hydroxybenzoate + Pyruvate in the cytoplasm. Chorismate pyruvate lyase (EC 4.1.3.40), no gene assigned. MetaNetX MNXR1161.
- 4-hydroxybenzoate + all-trans-Octaprenyl diphosphate => 3-Octaprenyl-4-hydroxybenzoate + Diphosphate in the cytoplasm. Hydroxybenzoate octaprenyltransferase (EC 2.5.1.39), no gene assigned. MetaNetX MNXR55621.
- 3-Octaprenyl-4-hydroxybenzoate + H+ => 2-Octaprenylphenol + CO2 in the cytoplasm. Octaprenyl-hydroxybenzoate decarboxylase (EC 4.1.1.-), encoded by BN3795_RS16555. MetaNetX MNXR3978.
- 2-Octaprenylphenol + 2 ATP + 3 H2O + NAD+ => 2-Octaprenyl-6-hydroxyphenol + 2 ADP + 3 H+ + NADH + 2 phosphate in the cytoplasm. 2-Octaprenylphenol hydroxylase (anaerobic), no gene assigned. MetaNetX MNXR3981.
- 2-Octaprenyl-6-hydroxyphenol + S-Adenosyl-L-methionine => 2-Octaprenyl-6-methoxyphenol + S-Adenosyl-L-homocysteine + H+ in the cytoplasm. 2-octaprenyl-6-hydroxyphenol methylase (EC 2.1.1.222, 2.1.1.64), no gene assigned. MetaNetX MNXR3953.
- 2-Octaprenyl-6-methoxyphenol + 2 ATP + 3 H2O + NAD+ => 2-Octaprenyl-6-methoxy-1,4-benzoquinol + 2 ADP + 3 H+ + NADH + 2 phosphate in the cytoplasm. 2-octaprenyl-6-methoxyphenol hydroxylase (anaerobic) (EC 1.14.13.-), no gene assigned.
- 2-Octaprenyl-6-methoxy-1,4-benzoquinol + S-Adenosyl-L-methionine => 2-Octaprenyl-3-methyl-6-methoxy- 1,4-benzoquinol + S-Adenosyl-L-homocysteine + H+ in the cytoplasm. 2-Octaprenyl-6-methoxy-benzoquinol methylase (EC 2.1.1.201), no gene assigned. MetaNetX MNXR69584.
- 2-Octaprenyl-3-methyl-6-methoxy- 1,4-benzoquinol + 2 ATP + 3 H2O + NAD+ => 2-Octaprenyl-3-methyl-5-hydroxy-6-methoxy-1,4-benzoquinol + 2 ADP + 3 H+ + NADH + 2 phosphate in the cytoplasm. 2-Octaprenyl-3-methyl-6-methoxy-1,4-benzoquinol hydroxylase (anaerobic) (EC 1.14.13.-), no gene assigned. MetaNetX MNXR69587.
- 2-Octaprenyl-3-methyl-5-hydroxy-6-methoxy-1,4-benzoquinol + S-Adenosyl-L-methionine => S-Adenosyl-L-homocysteine + H+ + Ubiquinol-8 in the cytoplasm. 3-Dimethylubiquinonol 3-methyltransferase (EC 2.1.1.64), no gene assigned. MetaNetX MNXR1632.
- 2-Oxoglutarate + H+ + Isochorismate <=> 2-Succinyl-6-hydroxy-2,4-cyclohexadiene-1-carboxylate + CO2 + Pyruvate in the cytoplasm. 2 succinyl 6 hydroxy 2 4 cyclohexadiene 1 carboxylate synthase (EC 4.2.99.20, 2.2.1.9), no gene assigned. MetaNetX MNXR27537.
- 2-Succinyl-6-hydroxy-2,4-cyclohexadiene-1-carboxylate => H2O + o-Succinylbenzoate in the cytoplasm. O-succinylbenzoate-CoA synthase (EC 4.2.1.-), no gene assigned. MetaNetX MNXR4945.
- ATP + CoA + o-Succinylbenzoate => AMP + Diphosphate + O-Succinylbenzoyl-CoA in the cytoplasm. o-succinylbenzoate-CoA ligase (EC 6.2.1.26), no gene assigned. MetaNetX MNXR4944.
- O-Succinylbenzoyl-CoA => CoA + 1,4-Dihydroxy-2-naphthoate in the cytoplasm. naphthoate synthase (EC 4.1.3.36), no gene assigned. MetaNetX MNXR3857.
- 1,4-Dihydroxy-2-naphthoate + H+ + all-trans-Octaprenyl diphosphate => 2-Demethylmenaquinol 8 + CO2 + Diphosphate in the cytoplasm. 1,4-dihydroxy-2-naphthoate octaprenyltransferase (EC 2.5.1.74), no gene assigned. MetaNetX MNXR55224.
- 2-Demethylmenaquinol 8 + S-Adenosyl-L-methionine => S-Adenosyl-L-homocysteine + H+ + Menaquinol 8 in the cytoplasm. S-adenosylmethione:2-demthylmenaquinole methyltransferase (menaquinone 8) (EC 2.1.1.163), encoded by BN3795_RS14070. MetaNetX MNXR710.
- chorismate <=> Isochorismate in the cytoplasm. isochorismate synthase (EC 5.4.99.6), no gene assigned. MetaNetX MNXR3070.

Genes: BN3795_RS03555, BN3795_RS14070, BN3795_RS14085, BN3795_RS16555